Protein lipoylation via exogenous pathway in Brachypteracias leptosomus

Class: Protein modification. Proteins placed by automatic annotation (unreviewed entries).

Sub-pathway: protein N(6)-(lipoyl)lysine from lipoate
Step 2 of 2: lipoyl amidotransferase (EC 2.3.1.200). Genes: Lipt1 (BRALEP_R05394, A0A7L2W082)
  N(6)-[(R)-lipoyl]-L-lysyl-[glycine-cleavage complex H protein] + L-lysyl-[lipoyl-carrier protein] = L-lysyl-[glycine-cleavage complex H protein] + N(6)-[(R)-lipoyl]-L-lysyl-[lipoyl-carrier protein] [RHEA:16413]
  (R)-lipoyl-5'-AMP + L-lysyl-[lipoyl-carrier protein] = N(6)-[(R)-lipoyl]-L-lysyl-[lipoyl-carrier protein] + AMP + 2 H(+) [RHEA:20473]
